Protein lipoylation via endogenous pathway in Maritimibacter alkaliphilus HTCC2654

Class: Protein modification. Proteins placed by automatic annotation (unreviewed entries).

Sub-pathway: protein N(6)-(lipoyl)lysine from octanoyl-[acyl-carrier-protein]
Step 1 of 2: lipoyl(octanoyl) transferase (EC 2.3.1.181). Genes: lipB (RB2654_08202, A3VHI1)
  octanoyl-[ACP] + L-lysyl-[protein] = N(6)-octanoyl-L-lysyl-[protein] + holo-[ACP] + H(+) [RHEA:17665]
Step 2 of 2: lipoyl synthase (EC 2.8.1.8). Genes: lipA (RB2654_04269, A3VJN8)
  [[Fe-S] cluster scaffold protein carrying a second [4Fe-4S](2+) cluster] + N(6)-octanoyl-L-lysyl-[protein] + 2 oxidized [2Fe-2S]-[ferredoxin] + 2 S-adenosyl-L-methionine + 4 H(+) = [[Fe-S] cluster scaffold protein] + N(6)-[(R)-dihydrolipoyl]-L-lysyl-[protein] + 4 Fe(3+) + 2 hydrogen sulfide + 2 5'-deoxyadenosine + 2 L-methionine + 2 reduced [2Fe-2S]-[ferredoxin] [RHEA:16585]
